Airway smooth muscle cell contraction
Mus musculus pathway, WikiPathways WP4962
This pathway was inferred from Homo sapiens pathway WP4962.gpml (WP4962_r139951) with a 86.0% conversion rate.
Classified as: bronchial smooth muscle cell; signaling pathway; allergic asthma

Signal transduction pathways involved in airway smooth muscle cell contraction. 

Based on Figure 1 from Belaia et al.00096-6/fulltext).

Steps of the pathway (the order is not curated; it follows the arrows of the diagram):
1. Ca²⁺ => Ca²⁺ (catalysed by Ca²⁺ channels (VGCC, SOCC, ROCC))
2. Beta agonists stimulates Adrb2
3. Il13 -> Cd38
4. Cd38 is linked to cADPR
5. cADPR stimulates Ryr1 [sarcoplasmic reticulum]
6. GNAQ stimulates Plcb1
7. GNAQ stimulates GEFs
8. Plcb1 cleaves PIP2
9. PIP2 => IP3
10. PIP2 => DAG
11. IP3 stimulates Itpr3 [sarcoplasmic reticulum]
12. DAG stimulates PKC
13. PKC stimulates Ppp1r14a {P}
14. Ca²⁺ [sarcoplasmic reticulum] => Ca²⁺ (stimulated by Ryr1 [sarcoplasmic reticulum])
15. Ca²⁺ stimulates Calm1
16. Ca²⁺ [sarcoplasmic reticulum] => Ca²⁺ (stimulated by Itpr3 [sarcoplasmic reticulum])
17. Ppp1cb => Ppp1cb {P} (with Ppp1r14a {P}; stimulated by (Rock1 {P}, Rock2))
18. Myl1 => Myl1 {P} (stimulated by Mylk; inhibited by Ppp1cb {P})
19. inactive (Gdi1, Rhoa, GDP) => (GTP, Rhoa) (stimulated by GEFs)
20. (GTP, Rhoa) => inactive (Gdi1, Rhoa, GDP) (catalysed by RhoGAP)
21. (GTP, Rhoa) binds (Rock1, Rock2) + (Rock1 {P}, Rock2)

Gene products (16): Mylk, Cd38, Myl1, Rock1, Calm1, Plcb1, Itpr3, Ppp1cb, Gdi1, Gnaq, Adrb2, Il13, Ppp1r14a, Ryr1, Rhoa, Rock2

Small molecules: Ca²⁺, IP3, PIP2, DAG, cADPR, GTP, GDP

Diagram labels: Ca²⁺ channels; Label; sarcoplasmic reticulum; autophosphorylation; Muscle contraction; Myosin light chain phosphatase
Notes on components:
- VGCC: voltage-operated Ca²⁺ channels
- RhoGAP: Rho GTPase activating proteins
- SOCC: store-operated Ca²⁺ channels
- ROCC: receptor-operated Ca²⁺ channels
- Ppp1cb {P}: Myosin light chain phosphatase
References:
- Pelaia G et al. . PMID 18579364